# Araha.4066s0007 targets

Organism: Arabidopsis halleri
Source: PlantRegMap
Method: promoter motif matches that lie in conserved elements or pass the FunTFBS conservation filter

Targets with a functional binding site (FunTFBS) (9):
Araha.21076s0006, Araha.13184s0002, Araha.35014s0001, Araha.68467s0003, Araha.18631s0007, Araha.3111s0001, Araha.8306s0012, Araha.18631s0006, Araha.0473s0002

Targets with a motif in a conserved element (48):
Araha.7188s0006, Araha.1610s0025, Araha.30022s0008, Araha.14221s0003, Araha.1272s0009, Araha.12224s0007, Araha.12817s0005, Araha.10766s0009, Araha.18319s0010, Araha.11756s0117, Araha.3091s0014, Araha.1906s0003, Araha.22556s0006, Araha.4249s0012, Araha.0568s0007, Araha.8092s0001, Araha.1295s0007, Araha.0374s0003, Araha.6174s0029, Araha.0303s0013, Araha.38036s0001, Araha.3336s0002, Araha.2952s0001, Araha.30177s0008, Araha.12210s0020,
Araha.17962s0011, Araha.11756s0118, Araha.5748s0001, Araha.7517s0014, Araha.1893s0005, Araha.12053s0019, Araha.15314s0004, Araha.0568s0006, Araha.0881s0006, Araha.30177s0009, Araha.25503s0002, Araha.0323s0005, Araha.1612s0012, Araha.0881s0005, Araha.5748s0002, Araha.17962s0012, Araha.14754s0002, Araha.9773s0004, Araha.5052s0013, Araha.2511s0001, Araha.10766s0008, Araha.7942s0007, Araha.5856s0011
